XMP biosynthesis via salvage pathway in Mesorhizobium helmanticense

Class: Purine metabolism. Proteins placed by automatic annotation (unreviewed entries).

Sub-pathway: XMP from xanthine
Step 1 of 1: xanthine phosphoribosyltransferase (EC 2.4.2.22); hypoxanthine phosphoribosyltransferase (EC 2.4.2.8). Genes: gpt (C9427_01840, A0A2T4J372)
  XMP + diphosphate = xanthine + 5-phospho-alpha-D-ribose 1-diphosphate [RHEA:10800]
  IMP + diphosphate = hypoxanthine + 5-phospho-alpha-D-ribose 1-diphosphate [RHEA:17973]
  GMP + diphosphate = guanine + 5-phospho-alpha-D-ribose 1-diphosphate [RHEA:25424]
